Fatty acid oxidation in Kluyvera intermedia FOSA7093
Subsystem of AGORA2 Kluyvera intermedia FOSA7093, a genome-scale metabolic model of Kluyvera intermedia FOSA7093, version 2.01. It holds 10 reactions and 10 genes.
Reactions are grouped by the subsystem they have in other AGORA2 strains.

- Acetyl-CoA + Butanoyl-CoA <=> 3-Oxohexanoyl-CoA + CoA in the cytoplasm. acetyl-CoA C-acyltransferase (butanoyl-CoA) (r) (EC 2.3.1.16), encoded by AB182_RS12020 or AB182_RS23935 or AB182_RS06675 or AB182_RS04190 or AB182_RS06675 or AB182_RS12020 or AB182_RS23935. MetaNetX MNXR343.
- Acetyl-CoA + Hexanoyl-CoA (n-C6:0CoA) <=> 3-Oxooctanoyl-CoA + CoA in the cytoplasm. acetyl-CoA C-acyltransferase (hexanoyl-CoA) (r) (EC 2.3.1.16), encoded by AB182_RS06675 or AB182_RS12020 or AB182_RS23935. MetaNetX MNXR344.
- Acetyl-CoA + Octanoyl-CoA (n-C8:0CoA) <=> 3-Oxodecanoyl-CoA + CoA in the cytoplasm. acetyl-CoA C-acyltransferase (octanoyl-CoA) (r) (EC 2.3.1.16), encoded by AB182_RS06675 or AB182_RS23935 or AB182_RS12020. MetaNetX MNXR345.
- Acetyl-CoA + Decanoyl-CoA (n-C10:0CoA) <=> 3-Oxododecanoyl-CoA + CoA in the cytoplasm. acetyl-CoA C-acyltransferase (decanoyl-CoA) (r) (EC 2.3.1.16), encoded by AB182_RS12020 or AB182_RS23935 or AB182_RS06675. MetaNetX MNXR346.
- Acetyl-CoA + Dodecanoyl-CoA (n-C12:0CoA) <=> 3-Oxotetradecanoyl-CoA + CoA in the cytoplasm. acetyl-CoA C-acyltransferase (dodecanoyl-CoA) (r) (EC 2.3.1.16), encoded by AB182_RS06675 or AB182_RS12020 or AB182_RS23935. MetaNetX MNXR347.
- Acetyl-CoA + Tetradecanoyl-CoA (n-C14:0CoA) <=> 3-oxopalmitoyl-CoA(4-) + CoA in the cytoplasm. acetyl-CoA C-acyltransferase (tetradecanoyl-CoA) (r) (EC 2.3.1.16), encoded by AB182_RS23935 or AB182_RS12020 or AB182_RS06675. MetaNetX MNXR348.
- acyl carrier protein + Acetyl-CoA <=> Acetyl-ACP + CoA in the cytoplasm. Acetyl Coenzyme A Acp Transacylase (EC 2.3.1.38), encoded by (AB182_RS09565 or AB182_RS20715) and AB182_RS09545. MetaNetX MNXR35617.
- gamma-butyrobetainyl-CoA + NAD+ <=> crotonobetainyl-CoA + H+ + NADH in the cytoplasm. Butyrobetainyl-CoA conversion to crotonobetainyl-CoA, no gene assigned.
- L-Carnitine + crotonobetainyl-CoA <=> L-Carnitinyl-CoA + crotonobetaine in the cytoplasm. crotonobetainyl-CoA: carnitine CoA transferase (EC 2.8.3.21), encoded by AB182_RS21525. MetaNetX MNXR94174.
- acyl carrier protein + Malonyl-CoA <=> CoA + Malonyl-[acyl-carrier protein] in the cytoplasm. Malonyl Coenzyme A-Acp Transacylase (EC 2.3.1.85), encoded by AB182_RS09550 or AB182_RS27630. MetaNetX MNXR35619.